EMBL GEMs Deinococcus ficus DSM 19119: Galactose metabolism
Organism: Deinococcus ficus DSM 19119
4 reactions and 1 gene.
The model file names no subsystems; reactions are grouped by the subsystem or pathway that their identifiers have in BiGG, VMH, KEGG or MetaCyc, so a group may be only a fragment of its pathway.

1. Galactose 1 phosphate uridylyltransferase (GALT), EC 2.7.7.64
   Alpha-D-Galactose 1-phosphate + H+ + UTP <=> Diphosphate + UDPgalactose  (cytosol)
   Genes: WP_081425772.1

2. Raffinose galactohydrolase (RAFGH), EC 3.2.1.22
   H2O + Raffinose => D-Galactose + Sucrose  (cytosol)

3. Beta-glucuronidase (tryptophanyl) (GLCAASE3)
   H2O + Tryptophanyl-beta-D-glucuronide => D-Glucuronate + H+ + L-Tryptophan  (cytosol)

4. Glucuronosyltransferase (tryptophanyl) (GLCURT)
   L-Tryptophan + UDP-D-glucuronate <=> UDP + Tryptophanyl-beta-D-glucuronide  (cytosol)